Pyrimidine biosynthesis in Tomitella fengzijianii HY188

Genome GCF_007559025.1 (Actinomycetota); 9 of 10 orthologous groups present.

- PyrB, Asparta (COG0540; Hte carbamoyltransferase, catalytic subunit): FO059_RS09170 (WP_143908175.1, 315 aa)
- AllB, Dihydroorotase (COG0044; EC 3.5.2.3): FO059_RS09165 (WP_143908173.1, 443 aa)
- PyrD, Dihydroorotate dehydrogenase (COG0167; EC 1.3.5.2): FO059_RS08765 (WP_143910591.1, 378 aa)
- PyrE, Orotate phosphoribosyltransferase (COG0461; EC 2.4.2.10): FO059_RS15380 (WP_143909852.1, 196 aa)
- PyrF, Orotidine-5'-phosphate decarboxylase (COG0284; EC 4.1.1.23): FO059_RS09145 (WP_143908167.1, 280 aa)
- Adk, Adenylate kinase (COG0563; EC 2.7.4.3): FO059_RS03870 (WP_143906516.1, 181 aa)
- PyrH, Uridylate kinase (COG0528; EC 2.7.4.22): FO059_RS10590 (WP_143908630.1, 239 aa)
- Ndk, Nucleoside diphosphate kinase (COG0105; EC 2.7.4.6): FO059_RS12895 (WP_143909342.1, 137 aa)
- PyrG, CTP synthase (UTP-ammonia lyase) (COG0504; EC 6.3.4.2): FO059_RS08180 (WP_168226651.1, 599 aa)
Not found in this genome: PyrC (COG0418)
